Entner-Doudoroff pathway in Musicola paradisiaca Ech703

Class: Carbohydrate metabolism. Proteins placed by automatic annotation (unreviewed entries).

Member: phosphogluconate dehydratase (EC 4.2.1.12). Genes: edd (Dd703_1227, C6CCZ0)
  6-phospho-D-gluconate = 2-dehydro-3-deoxy-6-phospho-D-gluconate + H2O [RHEA:17277]
